Organism: Spirodela polyrhiza
Source: MapMan bin assignment (MapMan store resource 545)

Genes assigned to this bin (2):
- spipo20g0023800
- spipo11g0014100

MapMan bin: Amino acid metabolism > shikimate group amino acid biosynthesis > shikimate pathway > 3-deoxy-D-arabino-heptulosonate 7-phosphate (DAHP) synthase
Identifier: 4.5.1.1
Parent bin: Amino acid metabolism > shikimate group amino acid biosynthesis > shikimate pathway
